KLHL18
Organism: Homo sapiens
Evidence: text mining, prediction, high-throughput screens or automatic expansion of pathway diagrams; not curated as such by hand
Identifier: O94889
Protein name: Kelch-like protein 18

Text-mined or predicted regulation:
Transcription factors without a cited paper, each regulates transcription of KLHL18: CEBPA, CTCF, E2F1, EGR1, ESR1, ETS1, GATA3, HNF4A, STAT1, TAL1, TFAP2C, ZNF263 [PAZAR, DoRothEA confidence D]; ELF1, SIN3A [ENCODE-proximal]; FOXA1 [ENCODE-proximal, PAZAR, DoRothEA confidence D]